Pentose phosphate pathway in Delftia lacustris

Class: Carbohydrate degradation. Proteins placed by automatic annotation (unreviewed entries).

Sub-pathway: D-ribose 5-phosphate from D-ribulose 5-phosphate (non-oxidative stage)
Step 1 of 1: ribose-5-phosphate isomerase (EC 5.3.1.6). Genes: rpiA (I6G47_04215, A0A7T3DG27)
  aldehydo-D-ribose 5-phosphate = D-ribulose 5-phosphate [RHEA:14657]

Sub-pathway: D-glyceraldehyde 3-phosphate and beta-D-fructose 6-phosphate from D-ribose 5-phosphate and D-xylulose 5-phosphate (non-oxidative stage)
Step 2 of 3: transaldolase (EC 2.2.1.2). Genes: tal (I6G47_27235, A0A7T3DD44)
  D-sedoheptulose 7-phosphate + D-glyceraldehyde 3-phosphate = D-erythrose 4-phosphate + beta-D-fructose 6-phosphate [RHEA:17053]

Sub-pathway: D-ribulose 5-phosphate from D-glucose 6-phosphate (oxidative stage)
Step 1 of 3: glucose-6-phosphate dehydrogenase (NADP(+)) (EC 1.1.1.49); glucose-6-phosphate dehydrogenase [NAD(P)(+)] (EC 1.1.1.363). Genes: zwf (I6G47_27755, A0A7T2YSV9)
  D-glucose 6-phosphate + NADP(+) = 6-phospho-D-glucono-1,5-lactone + NADPH + H(+) [RHEA:15841]
